# SORCS3
Organism: Equus caballus

Ligands in cell-cell communication lists:
- NGF: listed by ConnectomeDB2025; inferred from the human pair; PMID 15710408